Valine, leucine and isoleucine degradation in Pseudophaeobacter leonis 306
Subsystem of EMBL GEMs Pseudophaeobacter leonis 306, a genome-scale metabolic model of Pseudophaeobacter leonis 306. It holds 4 reactions and 3 genes.
The model file names no subsystems; reactions are grouped by the subsystem or pathway that their identifiers have in BiGG, VMH, KEGG or MetaCyc, so a group may be only a fragment of its pathway.

1. 3-hydroxyacyl-CoA dehydratase (3-hydroxyisobutyryl-CoA) (mitochondria), EC 4.2.1.17
   H2O + 2-Methylprop-2-enoyl-CoA -> (S)-3-Hydroxyisobutyryl-CoA  (cytosol)

2. 2 Methylprop 2 enoyl CoA  2 Methylbut 2 enoyl CoA, EC 4.2.1.17
   H2O + Trans-2-Methylbut-2-enoyl-CoA <-> (S)-3-Hydroxy-2-methylbutyryl-CoA  (cytosol)
   Genes: WP_083096517.1 or WP_083096983.1

3. 3 hydroxyacyl CoA dehydrogenase  2 Methylacetoacetyl CoA, EC 1.1.1.35
   NAD+ + (S)-3-Hydroxy-2-methylbutyryl-CoA <-> H+ + NADH + 2-Methyl-3-acetoacetyl-CoA  (cytosol)

4. 2-Methylacetyl-CoA thiolase, EC 2.3.1.9
   CoA + 2-Methyl-3-acetoacetyl-CoA -> Acetyl-CoA + Propanoyl-CoA  (cytosol)
   Genes: WP_083096087.1

Genes: WP_083096517.1, WP_083096983.1, WP_083096087.1